MapMan bin: Protein modification > glycosylation > O-linked glycosylation > serine/threonine O-linked glycosylation > O-fucosyltransferase (OFT1)
Species: Olea europaea
Database: MapMan bin assignment (PLAZA 5.0)
Identifier: 18.1.2.2.3
Parent bin: Protein modification > glycosylation > O-linked glycosylation > serine/threonine O-linked glycosylation

Genes assigned to this bin (2):
- Oeu052680.1
- Oeu060339.1
